Acetyl-CoA biosynthesis in Flavobacterium urumqiense

Class: Metabolic intermediate biosynthesis. Proteins placed by automatic annotation (unreviewed entries).

Sub-pathway: acetyl-CoA from acetate
Step 1 of 2: acetate kinase (EC 2.7.2.1). Genes: ackA (SAMN04488130_11344, A0A1H6A5P9)
  acetate + ATP = acetyl phosphate + ADP [RHEA:11352]
Step 2 of 2: phosphate acetyltransferase (EC 2.3.1.8). Genes: SAMN04488130_11343 (A0A1H6A4T6)
  acetyl-CoA + phosphate = acetyl phosphate + CoA [RHEA:19521]
